Menaquinone biosynthesis in Kitasatospora viridis

Class: Quinol/quinone metabolism. Proteins placed by automatic annotation (unreviewed entries).

Sub-pathway: menaquinol from 1,4-dihydroxy-2-naphthoate
Step 2 of 2: demethylmenaquinone methyltransferase (EC 2.1.1.163). Genes: menG (FHX73_112180, A0A561UG78)
  a 2-demethylmenaquinol + S-adenosyl-L-methionine = a menaquinol + S-adenosyl-L-homocysteine + H(+) [RHEA:42640]

Not placed at a step:
Member: futalosine hydrolase (EC 3.2.2.26). Genes: mqnB (FHX73_112232, A0A561UGD8)
  futalosine + H2O = dehypoxanthine futalosine + hypoxanthine [RHEA:25904]
Member: aminodeoxyfutalosine synthase (EC 2.5.1.120). Genes: mqnE (FHX73_11851, A0A561UCK1), mqnE (FHX73_113225, A0A561UJ38)
  3-[(1-carboxyvinyl)-oxy]benzoate + S-adenosyl-L-methionine + H2O = 6-amino-6-deoxyfutalosine + hydrogencarbonate + L-methionine + H(+) [RHEA:33075]
Member: cyclic dehypoxanthinyl futalosine synthase (EC 1.21.98.1). Genes: mqnC (FHX73_11849, A0A561UCI5), mqnC (FHX73_112183, A0A561UG98)
  dehypoxanthine futalosine + S-adenosyl-L-methionine = cyclic dehypoxanthinylfutalosinate + 5'-deoxyadenosine + L-methionine + H(+) [RHEA:33083]
Member: 5,8-dihydroxy-2-naphthoate synthase (EC 4.1.99.29). Genes: mqnD (FHX73_112233, A0A561UGE2)
  cyclic dehypoxanthinylfutalosinate = 1,4-dihydroxy-6-naphthoate + dihydroxyacetone [RHEA:33087]
Member: chorismate dehydratase (EC 4.2.1.151). Genes: mqnA (FHX73_13254, A0A561TSY8), mqnA (FHX73_11850, A0A561UCK3), mqnA (FHX73_112184, A0A561UG97)
  chorismate = 3-[(1-carboxyvinyl)-oxy]benzoate + H2O [RHEA:40051]
Other members. Genes: FHX73_14297 (A0A561T6R3), FHX73_112855 (A0A561UI47)
